N(7)-methylguanine-tRNA biosynthesis in Streptomyces luteoverticillatus

Class: tRNA modification. Proteins placed by automatic annotation (unreviewed entries).

Member: tRNA (guanine(46)-N(7))-methyltransferase (EC 2.1.1.33). Genes: trmB (EKH77_14830, A0A3S9PJ27)
  guanosine(46) in tRNA + S-adenosyl-L-methionine = N(7)-methylguanosine(46) in tRNA + S-adenosyl-L-homocysteine [RHEA:42708]
